# alpha-Linolenic acid metabolism - Tsukamurella pulmonis
KEGG pathway tpul00592
Organism: Tsukamurella pulmonis (Prokaryotes > Bacteria > Actinomycetota > Tsukamurella)
Projected from a reference pathway through KEGG orthologs, so not all of it need apply to this organism.
Class: Metabolism > Lipid metabolism

[Reactions]
- OPC8-CoA => trans-2-Enoyl-OPC8-CoA. OPC8-CoA + FAD <=> trans-2-Enoyl-OPC8-CoA + FADH2 (R07888, EC 1.3.3.6). Catalysed by acyl-CoA oxidase: TPB0596_06890.
- 3-Oxo-OPC8-CoA => OPC6-CoA. OPC6-CoA + Acetyl-CoA <=> CoA + 3-Oxo-OPC8-CoA (R07891, EC 2.3.1.16). Catalysed by acetyl-CoA acyltransferase: TPB0596_29100, atoB_3 (TPB0596_41630), atoB_4 (TPB0596_41720), fadA (TPB0596_44710).
- OPC6-CoA => trans-2-Enoyl-OPC6-CoA. OPC6-CoA + FAD <=> trans-2-Enoyl-OPC6-CoA + FADH2 (R07892, EC 1.3.3.6). Catalysed by acyl-CoA oxidase: TPB0596_06890.
- 3-Oxo-OPC6-CoA => OPC4-CoA. OPC4-CoA + Acetyl-CoA <=> CoA + 3-Oxo-OPC6-CoA (R07895, EC 2.3.1.16). Catalysed by acetyl-CoA acyltransferase: TPB0596_29100, atoB_3, atoB_4, fadA.
- OPC4-CoA => trans-2-Enoyl-OPC4-CoA. OPC4-CoA + FAD <=> trans-2-Enoyl-OPC4-CoA + FADH2 (R07896, EC 1.3.3.6). Catalysed by acyl-CoA oxidase: TPB0596_06890.
- 3-Oxo-OPC4-CoA => (+)-7-Isojasmonic acid CoA. (+)-7-Isojasmonic acid CoA + Acetyl-CoA <=> CoA + 3-Oxo-OPC4-CoA (R07899, EC 2.3.1.16). Catalysed by acetyl-CoA acyltransferase: TPB0596_29100, atoB_3, atoB_4, fadA.
